L-tyrosine biosynthesis in Escherichia coli APEC O1

Class: Amino-acid biosynthesis. Proteins placed by automatic annotation (unreviewed entries).

Sub-pathway: (4-hydroxyphenyl)pyruvate from prephenate (NAD(+) route)
Step 1 of 1: prephenate dehydrogenase (EC 1.3.1.12); chorismate mutase (EC 5.4.99.5). Genes: pheA (APECO1_3933, A0A0H2Z1N9)
  prephenate + NAD(+) = 3-(4-hydroxyphenyl)pyruvate + CO2 + NADH [RHEA:13869]
  chorismate = prephenate [RHEA:13897]
